One subsystem of Path2Models BMID000000140464, a genome-scale metabolic model of Plasmodium knowlesi (strain H): 17 reactions and 14 genes.
The model assigns no subsystems; reactions are grouped by the KEGG pathway of their KEGG reaction, so a group may be only a fragment of its pathway. Arrows are two-way because the pipeline did not curate directions.

1. 6-phospho-D-gluconate:NADP+ 2-oxidoreductase (decarboxylating), EC 1.1.1.-, 1.1.1.44
   CO(2) + D-ribulose 5-phosphate(2-) + NADPH ⇌ 6-phosphonatooxy-D-gluconate + NADP(+)  (intracellular)
   Genes: PKNH_1227400

2. D-glucose-6-phosphate:NADP+ 1-oxidoreductase, EC 1.1.1.49
   H(+) + 6-O-phosphono-D-glucono-1,5-lactone + NADPH ⇌ NADP(+) + beta-D-glucose 6-phosphate(2-)  (intracellular)
   Genes: PKNH_1228300

3. Isocitrate:NADP+ oxidoreductase (decarboxylating), EC 1.1.1.42
   CO(2) + 2-oxoglutarate + NADPH ⇌ NADP(+) + isocitrate(3-)  (intracellular)
   Genes: PKNH_1255600

4. glutathione:NADP+ oxidoreductase, EC 1.6.4.2, 1.8.1.7
   H(+) + glutathione disulfide(2-) + NADPH ⇌ NADP(+) + 2 glutathione  (intracellular)
   Genes: PKNH_1338200

5. glutathione:hydrogen-peroxide oxidoreductase, EC 1.11.1.9
   hydrogen peroxide + 2 glutathione ⇌ glutathione disulfide(2-) + 2 H2O  (intracellular)
   Genes: PKNH_1234400 or PKNH_1312100

6. gamma-L-glutamyl-L-cysteine:glycine ligase (ADP-forming), EC 6.3.2.3
   H(+) + glutathione + ADP + phosphate ⇌ glycine + ATP + L-gamma-glutamyl-L-cysteinate(1-)  (intracellular)
   Genes: PKNH_0111100

7. L-glutamate:L-cysteine gamma-ligase (ADP-forming), EC 6.3.2.2
   H(+) + L-gamma-glutamyl-L-cysteinate(1-) + ADP + phosphate ⇌ ATP + L-cysteine zwitterion + L-glutamate  (intracellular)
   Genes: PKNH_0716900

8. L-cysteinylglycine dipeptidase, EC 3.4.11.1, 3.4.11.2, 3.4.11.23, 3.4.13.-, 3.4.13.18, 3.4.13.3
   H2O + L-cysteinylglycine ⇌ glycine + L-cysteine zwitterion  (intracellular)
   Genes: PKNH_1236000

9. R04951, EC 3.4.11.1, 3.4.11.2, 3.4.11.23, 3.4.13.-
   H2O + R-S-Cysteinylglycine ⇌ S-alkyl-L-cysteine + glycine  (intracellular)
   Genes: PKNH_1236000

10. RX:glutathione R-transferase, EC 2.5.1.18
   hexyl group + R-S-Glutathione ⇌ glutathione + RX  (intracellular)
   Genes: PKNH_1338700

11. trypanathione:NADP+ oxidoreductase, EC 1.8.1.12
   H(+) + trypanothione disulfide(1+) + NADPH ⇌ trypanothione(1+) + NADP(+)  (intracellular)
   Genes: PKNH_0815900 or PKNH_0423900 or PKNH_1352500

12. 2'-deoxyribonucleoside-diphosphate:trypanothione-disulfide 2'-oxidoreductase, EC 1.17.4.1
   H2O + 2'-deoxyribonucleoside diphosphate + trypanothione disulfide(1+) ⇌ trypanothione(1+) + ribonucleoside diphosphate  (intracellular)
   Genes: PKNH_0815900 or PKNH_0423900 or PKNH_1352500

13. trypanothione:hydroperoxide oxidoreductase, EC 1.11.1.15
   H2O + trypanothione disulfide(1+) + a primary alcohol ⇌ trypanothione(1+) + alkyl hydroperoxide  (intracellular)
   Genes: PKNH_0815900 or PKNH_0423900 or PKNH_1352500

14. 2'-deoxyribonucleoside-diphosphate:tryparedoxin-disulfide 2'-oxidoreductase, EC 1.17.4.1
   H2O + 2'-deoxyribonucleoside diphosphate + Tryparedoxin disulfide ⇌ ribonucleoside diphosphate + Tryparedoxin  (intracellular)
   Genes: PKNH_0815900 or PKNH_0423900 or PKNH_1352500

15. S-adenosylmethioninamine:spermidine 3-aminopropyltransferase, EC 2.5.1.16, 2.5.1.22
   H(+) + 5'-S-methyl-5'-thioadenosine + spermine(4+) ⇌ spermidine(3+) + S-adenosylmethioninaminium  (intracellular)
   Genes: PKNH_0927000

16. S-adenosylmethioninamine:putrescine 3-aminopropyltransferase, EC 2.5.1.16
   H(+) + spermidine(3+) + 5'-S-methyl-5'-thioadenosine ⇌ putrescine + S-adenosylmethioninaminium  (intracellular)
   Genes: PKNH_0927000

17. S-adenosylmethioninamine:cadaverine 3-aminopropyltransferase, EC 2.5.1.16
   H(+) + 5'-S-methyl-5'-thioadenosine + aminopropylcadaverine ⇌ S-adenosylmethioninaminium + cadaverine  (intracellular)
   Genes: PKNH_0927000

Genes: PKNH_1227400, PKNH_1228300, PKNH_0927000, PKNH_1234400, PKNH_1312100, PKNH_1255600, PKNH_0111100, PKNH_0716900, PKNH_1338700, PKNH_1338200, PKNH_0815900, PKNH_0423900, PKNH_1352500, PKNH_1236000

Subsystem: Glutathione metabolism